Lipoprotein biosynthesis (signal peptide cleavage) in Bradyrhizobium sacchari

Class: Protein modification. Proteins placed by automatic annotation (unreviewed entries).

Other members. Genes: lspA (FBZ95_104456, A0A560JYV7)
